Lipoate biosynthesis in Comamonas thiooxydans CNB-1

Genome GCF_000093145.3 (Betaproteobacteria); 2 of 3 orthologous groups present.

- LipA, Lipoate synthase (COG0320; EC 2.8.1.8): CTCNB1_RS01615 (WP_003059385.1, 326 aa)
  [[Fe-S] cluster scaffold protein carrying a second [4Fe-4S](2+) cluster] + N(6)-octanoyl-L-lysyl-[protein] + 2 oxidized [2Fe-2S]-[ferredoxin] + 2 S-adenosyl-L-methionine + 4 H(+) = [[Fe-S] cluster scaffold protein] + N(6)-[(R)-dihydrolipoyl]-L-lysyl-[protein] + 4 Fe(3+) + 2 hydrogen sulfide + 2 5'-deoxyadenosine + 2 L-methionine + 2 reduced [2Fe-2S]-[ferredoxin]
- LipB, Lipoate-protein ligase B (COG0321; EC 2.3.1.181): CTCNB1_RS01620 (WP_041744412.1, 230 aa)
  octanoyl-[ACP] + L-lysyl-[protein] = N(6)-octanoyl-L-lysyl-[protein] + holo-[ACP] + H(+)
Not found in this genome: LplA (COG0095)
